# Tyrosine metabolism - Sphingobium cloacae
KEGG pathway sclo00350
Organism: Sphingobium cloacae (Prokaryotes > Bacteria > Alphaproteobacteria > Sphingobium)
Projected from a reference pathway through KEGG orthologs, so not all of it need apply to this organism.
Only part of this genome's gene assignments is listed here.
Class: Metabolism > Amino acid metabolism

Tyrosine degradation, tyrosine => homogentisate (module M00044, partly present)
1. L-Tyrosine <=> 3-(4-Hydroxyphenyl)pyruvate. L-Tyrosine + 2-Oxoglutarate <=> 3-(4-Hydroxyphenyl)pyruvate + L-Glutamate (R00734, EC 2.6.1.1, 2.6.1.9). Catalysed by aspartate aminotransferase: SCLO_1000460, SCLO_1032840; histidinol-phosphate aminotransferase: SCLO_1021370.
2. 3-(4-Hydroxyphenyl)pyruvate => Homogentisate. 3-(4-Hydroxyphenyl)pyruvate + Oxygen <=> Homogentisate + CO2 (R02521, EC 1.13.11.27). Catalysed by 4-hydroxyphenylpyruvate dioxygenase: SCLO_1019860.
3. Homogentisate => 4-Maleylacetoacetate. Reaction R02519.
4. 4-Maleylacetoacetate <=> 4-Fumarylacetoacetate (R03181, EC 5.2.1.2). Catalysed by maleylacetoacetate isomerase: SCLO_1016610.
5. 4-Fumarylacetoacetate => Acetoacetate + Fumarate. Acetoacetate + Fumarate <=> 4-Fumarylacetoacetate + H2O (R01364, EC 3.7.1.2). Catalysed by fumarylacetoacetase: SCLO_1016600.

Further reactions
3,4-Dihydroxyphenylacetaldehyde => 3,4-Dihydroxyphenylacetate. 3,4-Dihydroxyphenylacetaldehyde + NAD+ + H2O <=> 3,4-Dihydroxyphenylacetate + NADH + H+ (R03300, EC 1.2.1.39). Catalysed by phenylacetaldehyde dehydrogenase: SCLO_1003060.
Tyramine => 4-Hydroxyphenylacetaldehyde. Tyramine + H2O + Oxygen <=> 4-Hydroxyphenylacetaldehyde + Ammonia + Hydrogen peroxide (R02382, EC 1.4.3.-). Catalysed by tyramine oxidase subunit A: SCLO_1003050.
4-Hydroxyphenylacetaldehyde <=> 4-Hydroxyphenylacetate. 4-Hydroxyphenylacetaldehyde + NAD+ + H2O <=> 4-Hydroxyphenylacetate + NADH + H+ (R02695, EC 1.2.1.39). Catalysed by phenylacetaldehyde dehydrogenase: SCLO_1003060.
2,5-Dihydroxybenzoate => Maleylpyruvate. 2,5-Dihydroxybenzoate + Oxygen <=> Maleylpyruvate (R02656, EC 1.13.11.4). Catalysed by gentisate 1,2-dioxygenase: SCLO_1003230.
2,4-Dihydroxyhept-2-enedioate => Succinate semialdehyde. Succinate semialdehyde + Pyruvate <=> 2,4-Dihydroxyhept-2-enedioate (R01647, EC 4.1.2.52). Catalysed by 4-hydroxy-2-oxoheptanedioate aldolase: SCLO_1000170.
Succinate semialdehyde => Succinate. Succinate semialdehyde + NAD+ + H2O <=> Succinate + NADH + H+ (R00713, EC 1.2.1.16). Catalysed by succinate-semialdehyde dehydrogenase / glutarate-semialdehyde dehydrogenase: SCLO_1013870, SCLO_1021550.
Succinate semialdehyde => Succinate. Succinate semialdehyde + NADP+ + H2O <=> Succinate + NADPH + H+ (R00714, EC 1.2.1.16, 1.2.1.79). Catalysed by succinate-semialdehyde dehydrogenase / glutarate-semialdehyde dehydrogenase: SCLO_1013870, SCLO_1021550.
Dopamine => 3,4-Dihydroxyphenylacetaldehyde. Dopamine + H2O + Oxygen <=> 3,4-Dihydroxyphenylacetaldehyde + Ammonia + Hydrogen peroxide (R04300, EC 1.4.3.-). Catalysed by tyramine oxidase subunit A: SCLO_1003050.
3,4-Dihydroxyphenylethyleneglycol <=> 3,4-Dihydroxymandelaldehyde. 3,4-Dihydroxyphenylethyleneglycol + NAD+ <=> 3,4-Dihydroxymandelaldehyde + NADH + H+ (R04880, EC 1.1.1.1). Catalysed by S-(hydroxymethyl)glutathione dehydrogenase / alcohol dehydrogenase: SCLO_1021540, SCLO_1030160, SCLO_3000690, SCLO_4000230; alcohol dehydrogenase, propanol-preferring: SCLO_2000520.
